CMP-3-deoxy-D-manno-octulosonate biosynthesis in Leptospira harrisiae

Class: Nucleotide-sugar biosynthesis. Proteins placed by automatic annotation (unreviewed entries).

Sub-pathway: CMP-3-deoxy-D-manno-octulosonate from 3-deoxy-D-manno-octulosonate and CTP
Step 1 of 1: 3-deoxy-manno-octulosonate cytidylyltransferase (EC 2.7.7.38). Genes: kdsB (CH364_16095, A0A2N0AHJ6)
  3-deoxy-alpha-D-manno-oct-2-ulosonate + CTP = CMP-3-deoxy-beta-D-manno-octulosonate + diphosphate [RHEA:23448]
